A KEGG organism pathway
Organism: Bifidobacterium subtile (Prokaryotes > Bacteria > Actinomycetota > Bifidobacterium)
Projected from a reference pathway through KEGG orthologs, so not all of it need apply to this organism.

Reactions:
- L-Aspartate => 4-Phospho-L-aspartate. ATP + L-Aspartate <=> ADP + 4-Phospho-L-aspartate (R00480, EC 2.7.2.4). Catalysed by aspartate kinase: BS3272_08985.
- Pyruvate + L-Aspartate 4-semialdehyde => (2S,4S)-4-Hydroxy-2,3,4,5-tetrahydrodipicolinate. L-Aspartate 4-semialdehyde + Pyruvate <=> (2S,4S)-4-Hydroxy-2,3,4,5-tetrahydrodipicolinate + H2O (R10147, EC 4.3.3.7). Catalysed by 4-hydroxy-tetrahydrodipicolinate synthase: dapA (BS3272_00470), dapA (BS3272_07595).
- (2S,4S)-4-Hydroxy-2,3,4,5-tetrahydrodipicolinate => 2,3,4,5-Tetrahydrodipicolinate. 2,3,4,5-Tetrahydrodipicolinate + NAD+ + H2O <=> (2S,4S)-4-Hydroxy-2,3,4,5-tetrahydrodipicolinate + NADH + H+ (R04198, EC 1.17.1.8). Catalysed by 4-hydroxy-tetrahydrodipicolinate reductase: BS3272_07620.
- (2S,4S)-4-Hydroxy-2,3,4,5-tetrahydrodipicolinate => 2,3,4,5-Tetrahydrodipicolinate. 2,3,4,5-Tetrahydrodipicolinate + NADP+ + H2O <=> (2S,4S)-4-Hydroxy-2,3,4,5-tetrahydrodipicolinate + NADPH + H+ (R04199, EC 1.17.1.8). Catalysed by 4-hydroxy-tetrahydrodipicolinate reductase: BS3272_07620.

Other genes on the map:
- BS3272_08975: aspartate-semialdehyde dehydrogenase [K00133; EC 1.2.1.11]

Name of this pathway: Monobactam biosynthesis - Bifidobacterium subtile
KEGG pathway bsue00261
Class: Metabolism > Biosynthesis of other secondary metabolites
